Lysine biosynthesis - Brachybacterium halotolerans subsp. kimchii
KEGG pathway bhh00300
Organism: Brachybacterium halotolerans subsp. kimchii (Prokaryotes > Bacteria > Actinomycetota > Brachybacterium)
Projected from a reference pathway through KEGG orthologs, so not all of it need apply to this organism.
Class: Metabolism > Amino acid metabolism

## Lysine biosynthesis, succinyl-DAP pathway, aspartate => lysine (module M00016, complete in this genome)
1. L-Aspartate => 4-Phospho-L-aspartate. ATP + L-Aspartate <=> ADP + 4-Phospho-L-aspartate (R00480, EC 2.7.2.4). Catalysed by aspartate kinase: Bra3105_08500.
2. 4-Phospho-L-aspartate => L-Aspartate 4-semialdehyde. L-Aspartate 4-semialdehyde + Orthophosphate + NADP+ <=> 4-Phospho-L-aspartate + NADPH + H+ (R02291, EC 1.2.1.11). Catalysed by aspartate-semialdehyde dehydrogenase: Bra3105_08495.
3. L-Aspartate 4-semialdehyde => (2S,4S)-4-Hydroxy-2,3,4,5-tetrahydrodipicolinate. L-Aspartate 4-semialdehyde + Pyruvate <=> (2S,4S)-4-Hydroxy-2,3,4,5-tetrahydrodipicolinate + H2O (R10147, EC 4.3.3.7). Catalysed by 4-hydroxy-tetrahydrodipicolinate synthase: Bra3105_16665, dapA (Bra3105_05090).
4. (2S,4S)-4-Hydroxy-2,3,4,5-tetrahydrodipicolinate => 2,3,4,5-Tetrahydrodipicolinate. 2,3,4,5-Tetrahydrodipicolinate + NAD+ + H2O <=> (2S,4S)-4-Hydroxy-2,3,4,5-tetrahydrodipicolinate + NADH + H+ (R04198, EC 1.17.1.8). Catalysed by 4-hydroxy-tetrahydrodipicolinate reductase: dapB (Bra3105_05130). Alternatively: 2,3,4,5-Tetrahydrodipicolinate + NADP+ + H2O <=> (2S,4S)-4-Hydroxy-2,3,4,5-tetrahydrodipicolinate + NADPH + H+ (R04199, EC 1.17.1.8). Catalysed by 4-hydroxy-tetrahydrodipicolinate reductase: dapB.
5. 2,3,4,5-Tetrahydrodipicolinate => N-Succinyl-2-L-amino-6-oxoheptanedioate. Succinyl-CoA + 2,3,4,5-Tetrahydrodipicolinate + H2O <=> CoA + N-Succinyl-2-L-amino-6-oxoheptanedioate (R04365, EC 2.3.1.117). Catalysed by 2,3,4,5-tetrahydropyridine-2,6-dicarboxylate N-succinyltransferase: dapD (Bra3105_04720).
6. N-Succinyl-2-L-amino-6-oxoheptanedioate <=> N-Succinyl-LL-2,6-diaminoheptanedioate. N-Succinyl-LL-2,6-diaminoheptanedioate + 2-Oxoglutarate <=> N-Succinyl-2-L-amino-6-oxoheptanedioate + L-Glutamate (R04475, EC 2.6.1.17). Catalysed by acetylornithine/N-succinyldiaminopimelate aminotransferase: Bra3105_16915; N-succinyldiaminopimelate aminotransferase: Bra3105_12765.
7. N-Succinyl-LL-2,6-diaminoheptanedioate => LL-2,6-Diaminoheptanedioate. N-Succinyl-LL-2,6-diaminoheptanedioate + H2O <=> Succinate + LL-2,6-Diaminoheptanedioate (R02734, EC 3.5.1.18). Catalysed by succinyl-diaminopimelate desuccinylase: dapE (Bra3105_04695).
8. LL-2,6-Diaminoheptanedioate <=> meso-2,6-Diaminoheptanedioate (R02735, EC 5.1.1.7). Catalysed by diaminopimelate epimerase: dapF (Bra3105_05005).
9. meso-2,6-Diaminoheptanedioate => L-Lysine. meso-2,6-Diaminoheptanedioate <=> L-Lysine + CO2 (R00451, EC 4.1.1.20). Catalysed by diaminopimelate decarboxylase: lysA (Bra3105_00570).

## Further reactions
- 2-Oxoadipate <=> L-2-Aminoadipate. L-2-Aminoadipate + 2-Oxoglutarate <=> 2-Oxoadipate + L-Glutamate (R01939, EC 2.6.1.39). Catalysed by 2-aminoadipate transaminase: Bra3105_05640.
- meso-2,6-Diaminoheptanedioate => UDP-N-acetylmuramoyl-L-alanyl-gamma-D-glutamyl-meso-2,6-diaminopimelate. ATP + UDP-N-acetylmuramoyl-L-alanyl-D-glutamate + meso-2,6-Diaminoheptanedioate <=> ADP + Orthophosphate + UDP-N-acetylmuramoyl-L-alanyl-gamma-D-glutamyl-meso-2,6-diaminopimelate (R02788, EC 6.3.2.13). Catalysed by UDP-N-acetylmuramoyl-L-alanyl-D-glutamate--2,6-diaminopimelate ligase: Bra3105_04915.
- UDP-N-acetylmuramoyl-L-alanyl-gamma-D-glutamyl-meso-2,6-diaminopimelate => UDP-N-acetylmuramoyl-L-alanyl-D-glutamyl-6-carboxy-L-lysyl-D-alanyl-D-alanine. ATP + UDP-N-acetylmuramoyl-L-alanyl-gamma-D-glutamyl-meso-2,6-diaminopimelate + D-Alanyl-D-alanine <=> ADP + Orthophosphate + UDP-N-acetylmuramoyl-L-alanyl-D-glutamyl-6-carboxy-L-lysyl-D-alanyl-D-alanine (R04617, EC 6.3.2.10). Catalysed by UDP-N-acetylmuramoyl-tripeptide--D-alanyl-D-alanine ligase: Bra3105_04910.
- L-Homoserine <=> L-Aspartate 4-semialdehyde. L-Homoserine + NAD+ <=> L-Aspartate 4-semialdehyde + NADH + H+ (R01773, EC 1.1.1.3). Catalysed by homoserine dehydrogenase: Bra3105_00575.
- L-Homoserine <=> L-Aspartate 4-semialdehyde. L-Homoserine + NADP+ <=> L-Aspartate 4-semialdehyde + NADPH + H+ (R01775, EC 1.1.1.3). Catalysed by homoserine dehydrogenase: Bra3105_00575.

## Modules complete in this genome
- Lysine biosynthesis, succinyl-DAP pathway, aspartate => lysine (M00016)
